# Thermogenesis - Myotis daubentonii (Daubenton's bat)
KEGG pathway mdt04714
Organism: Myotis daubentonii (Daubenton's bat) (Eukaryotes > Animals > Mammals > Chiroptera)
The steps and any description are KEGG's general ones. This genome's genes are matched to them by orthology.
Class: Organismal Systems > Environmental adaptation

## Interactions and regulation (reference wiring, genes placed by orthology)
* Key: -> activation, -| inhibition, => induced expression, =| repressed expression, --- binding, -+- dissociation, ..> indirect effect, -/- lost interaction, ... state change.
* Triiodothyronine -| PRKAA2 group (PRKAA2, PRKAA1, PRKAB2, PRKAB1, PRKAG1, PRKAG3, PRKAG2) (indirect effect)
* PRKAA2 group -| L-Noradrenaline (indirect effect)
* L-Noradrenaline -> ADRB3
* ADRB3 -> 132239194 [GNAS]/132239196 [GNAS]/132240130 [GNAS]
* 132239194 [GNAS]/132239196 [GNAS]/132240130 [GNAS] -> ADCY1 group (ADCY1, ADCY2, ADCY3, ADCY4, ADCY5, ADCY6, ADCY7, ADCY8, ADCY9)
* ADCY1 group -> 3',5'-Cyclic AMP
* 3',5'-Cyclic AMP -> PRKACB/PRKACA
* PRKACB/PRKACA -> PLIN1; LIPE; CREB1 group (CREB1, CREB3, CREB3L4, CREB3L3, CREB3L1, CREB3L2, CREB5); KDM3A/KDM3B; MAP3K5 (phosphorylation)
* MAP3K5 -> MAP2K3 (phosphorylation)
* MAP2K3 -> MAPK11 group (MAPK11, MAPK12, MAPK13, MAPK14) (phosphorylation)
* MAPK11 group -> PPARGC1A; ATF2 (phosphorylation)
* PPARGC1A => UCP1
* ATF2 => PPARGC1A; FGF21; ZNF516; UCP1
* ZNF516 --- KDM1A
* KDM3A/KDM3B --- SMARCA2 group (SMARCA2, SMARCA4, SMARCB1, SMARCC1, SMARCC2, SMARCD2, SMARCD1, SMARCD3, SMARCE1, ACTG1, ACTB, ACTL6A, ACTL6B, ARID1A, ARID1B, DPF1, DPF3, 132225102 [SMARCE1]); PPARG
* KDM3A/KDM3B => UCP1
* SMARCA2 group --- PPARG
* CREB1 group => ZNF516; UCP1
* PLIN1 ..> LIPE
* Anandamide -> CNR1
* CNR1 -| ADCY1 group
* 2-Arachidonoylglycerol -> CNR1
* PRDM16 --- ZNF516; KDM1A
* Nicotine -| PRKAA2 group (indirect effect)
* Estradiol-17beta -| PRKAA2 group (indirect effect)
* GCG/132238007 [GCG] -| PRKAA2 group (indirect effect)
* Fatty acid -> UCP1
* FGF21 -> FGFR1
* FGFR1 -> FRS2
* FRS2 -> GRB2
* GRB2 -> SOS1/SOS2
* SOS1/SOS2 -> HRAS/KRAS/NRAS
* HRAS/KRAS/NRAS -> RPS6KA6 group (RPS6KA6, RPS6KA3, RPS6KA1, RPS6KA2) (indirect effect)
* RPS6KA6 group -| TSC1/TSC2 (phosphorylation)
* TSC1/TSC2 -| RHEB/132228163 [RHEB]
* RHEB/132228163 [RHEB] -> RPTOR; MTOR; MLST8
* MTOR --- MLST8
* MTOR -> RPS6KB2/132228678 [RPS6KB]/132228679 [RPS6KB] (phosphorylation)
* RPS6KB2/132228678 [RPS6KB]/132228679 [RPS6KB] -> RPS6 (phosphorylation)
* RPS6 => UCP1; FGF21
* RPTOR --- MTOR
* KLB --- FGFR1
* NPR1 -> 3',5'-Cyclic GMP
* 3',5'-Cyclic GMP -> PRKG1/PRKG2
* PRKG1/PRKG2 -> PLIN1; LIPE; MAPK11 group (phosphorylation)
* AKT1S1 -| RPTOR; MTOR

## Genes
* SDHA (132233619): succinate dehydrogenase (ubiquinone) flavoprotein subunit [K00234; EC 1.3.5.1]
* 132217291: succinate dehydrogenase (ubiquinone) iron-sulfur subunit [K00235; EC 1.3.5.1]
* SDHB (132231623): succinate dehydrogenase (ubiquinone) iron-sulfur subunit [K00235; EC 1.3.5.1]
* SDHC (132220732): succinate dehydrogenase (ubiquinone) cytochrome b560 subunit [K00236]
* 132225090: succinate dehydrogenase (ubiquinone) cytochrome b560 subunit [K00236]
* 132235245: succinate dehydrogenase (ubiquinone) membrane anchor subunit [K00237]
* SDHD (132240549): succinate dehydrogenase (ubiquinone) membrane anchor subunit [K00237]
* UQCRFS1 (132217632): ubiquinol-cytochrome c reductase iron-sulfur subunit [K00411; EC 7.1.1.8]
* CYC1 (132219846): ubiquinol-cytochrome c reductase cytochrome c1 subunit [K00413]
* UQCRC1 (132215884): ubiquinol-cytochrome c reductase core subunit 1 [K00414]
* UQCRC2 (132232642): ubiquinol-cytochrome c reductase core subunit 2 [K00415]
* UQCRH (132231243): ubiquinol-cytochrome c reductase subunit 6 [K00416]
* UQCRB (132219702): cytochrome b-c1 complex subunit 7 [K00417]
* UQCRQ (132235642): ubiquinol-cytochrome c reductase subunit 8 [K00418]
* UQCR10 (132222060): ubiquinol-cytochrome c reductase subunit 9 [K00419]
* 132213773: cytochrome b-c1 complex subunit 10-like [K00420]
* MGLL (132239832): acylglycerol lipase [K01054; EC 3.1.1.23]
* 132212320: long-chain-fatty-acid---CoA ligase [K01897; EC 6.2.1.3]
* ACSL5 (132214338): long-chain-fatty-acid---CoA ligase [K01897; EC 6.2.1.3]
* ACSL4 (132224222): long-chain-fatty-acid---CoA ligase [K01897; EC 6.2.1.3]
* ACSL1 (132228744): long-chain-fatty-acid---CoA ligase [K01897; EC 6.2.1.3]
* 132230786: long-chain-fatty-acid---CoA ligase [K01897; EC 6.2.1.3]
* ACSL6 (132235617): long-chain-fatty-acid---CoA ligase [K01897; EC 6.2.1.3]
* ACSL3 (132238282): long-chain-fatty-acid---CoA ligase [K01897; EC 6.2.1.3]
* ATP5PB (132220557): F-type H+-transporting ATPase subunit b [K02127]
* 132223824: F-type H+-transporting ATPase subunit b [K02127]
* 132217505: F-type H+-transporting ATPase subunit c [K02128]
* ATP5MC1 (132218866): F-type H+-transporting ATPase subunit c [K02128]
* ATP5MC2 (132227683): F-type H+-transporting ATPase subunit c [K02128]
* 132231053: F-type H+-transporting ATPase subunit c [K02128]
* ATP5MC3 (132238508): F-type H+-transporting ATPase subunit c [K02128]
* ATP5ME (132222768): F-type H+-transporting ATPase subunit e [K02129]
* ATP5PF (132230006): F-type H+-transporting ATPase subunit 6 [K02131]
* ATP5F1A (132239986): F-type H+-transporting ATPase subunit alpha [K02132]
* 132213196: F-type H+-transporting ATPase subunit beta [K02133; EC 7.1.2.2]
* ATP5F1B (132227777): F-type H+-transporting ATPase subunit beta [K02133; EC 7.1.2.2]
* 132217893: F-type H+-transporting ATPase subunit delta [K02134]
* ATP5F1D (132235277): F-type H+-transporting ATPase subunit delta [K02134]
* 132219651: ATP synthase subunit epsilon, mitochondrial [K02135]
* ATP5F1E (132239191): ATP synthase subunit epsilon, mitochondrial [K02135]
* ATP5F1C (132215513): F-type H+-transporting ATPase subunit gamma [K02136]
* ATP5PO (132229848): F-type H+-transporting ATPase subunit O [K02137]
* 132214533: ATP synthase subunit d, mitochondrial-like [K02138]
* ATP5PD (132219077): ATP synthase subunit d, mitochondrial [K02138]
* ATP5MG (132240500): F-type H+-transporting ATPase subunit g [K02140]
* COX10 (132217981): heme o synthase [K02257; EC 2.5.1.141]
* COX11 (132218385): cytochrome c oxidase assembly protein subunit 11 [K02258]
* COX15 (132214222): heme a synthase [K02259; EC 1.17.99.9]
* COX17 (132230381): cytochrome c oxidase assembly protein subunit 17 [K02260]
* COX4I1 (132217114): cytochrome c oxidase subunit 4 isoform 1, mitochondrial [K02263]
* COX5A (132211940): cytochrome c oxidase subunit 5a [K02264]
* COX5B (132213043): cytochrome c oxidase subunit 5b [K02265]
* COX6A2 (132232322): cytochrome c oxidase subunit 6A2, mitochondrial [K02266]
* COX8A (132241488): cytochrome c oxidase subunit 8 [K02273]
* HRAS (132241831): GTPase HRas isoform X1 [K02833]
* RPS6 (132211884): small subunit ribosomal protein S6e [K02991]
* SOS1 (132213451): son of sevenless homolog 1 isoform X1 [K03099]
* SOS2 (132234986): son of sevenless homolog 2 isoform X1 [K03099]
* NDUFS1 (132238156): NADH dehydrogenase (ubiquinone) Fe-S protein 1 [K03934; EC 7.1.1.2]
* NDUFS2 (132220907): NADH dehydrogenase (ubiquinone) Fe-S protein 2 [K03935; EC 7.1.1.2]
* NDUFS3 (132241186): NADH dehydrogenase (ubiquinone) Fe-S protein 3 [K03936; EC 7.1.1.2]
* NDUFS4 (132233789): NADH dehydrogenase (ubiquinone) Fe-S protein 4 [K03937]
* NDUFS6 (132233643): NADH dehydrogenase (ubiquinone) Fe-S protein 6 [K03939]
* NDUFS7 (132235283): NADH dehydrogenase (ubiquinone) Fe-S protein 7 [K03940; EC 7.1.1.2]
* NDUFS8 (132241323): NADH dehydrogenase (ubiquinone) Fe-S protein 8 [K03941; EC 7.1.1.2]
* NDUFV1 (132241326): NADH dehydrogenase (ubiquinone) flavoprotein 1 [K03942; EC 7.1.1.2]
* NDUFV2 (132239776): NADH dehydrogenase (ubiquinone) flavoprotein 2 [K03943; EC 7.1.1.2]
* 132229676: NADH dehydrogenase (ubiquinone) flavoprotein 3 [K03944]
* NDUFV3 (132229920): NADH dehydrogenase (ubiquinone) flavoprotein 3 [K03944]
* NDUFA1 (132224502): NADH dehydrogenase (ubiquinone) 1 alpha subcomplex subunit 1 [K03945]
* 132227200: NADH dehydrogenase (ubiquinone) 1 alpha subcomplex subunit 1 [K03945]
* NDUFA2 (132235751): NADH dehydrogenase (ubiquinone) 1 alpha subcomplex subunit 2 [K03946]
* COXFA4L2 (132227799): NADH dehydrogenase (ubiquinone) 1 alpha subcomplex subunit 4 [K03948]
* 132236485: NADH dehydrogenase (ubiquinone) 1 alpha subcomplex subunit 4 [K03948]
* COXFA4 (132242984): NADH dehydrogenase (ubiquinone) 1 alpha subcomplex subunit 4 [K03948]
* NDUFA5 (132242707): NADH dehydrogenase (ubiquinone) 1 alpha subcomplex subunit 5 [K03949]
* NDUFA6 (132225843): NADH dehydrogenase (ubiquinone) 1 alpha subcomplex subunit 6 [K03950]
* NDUFA7 (132234675): NADH dehydrogenase (ubiquinone) 1 alpha subcomplex subunit 7 [K03951]
* NDUFA8 (132212306): NADH dehydrogenase (ubiquinone) 1 alpha subcomplex subunit 8 [K03952]
* NDUFA9 (132228036): NADH dehydrogenase (ubiquinone) 1 alpha subcomplex subunit 9 [K03953]
* NDUFA10 (132238422): NADH dehydrogenase (ubiquinone) 1 alpha subcomplex subunit 10 [K03954]
* NDUFAB1 (132232663): NADH dehydrogenase (ubiquinone) 1 alpha/beta subcomplex 1, acyl-carrier protein [K03955]
* NDUFA11 (132235137): NADH dehydrogenase (ubiquinone) 1 alpha subcomplex subunit 11 [K03956]
* NDUFB1 (132230438): NADH dehydrogenase (ubiquinone) 1 beta subcomplex subunit 1 [K03957]
* NDUFB2 (132242839): NADH dehydrogenase (ubiquinone) 1 beta subcomplex subunit 2 [K03958]
* NDUFB3 (132238112): NADH dehydrogenase (ubiquinone) 1 beta subcomplex subunit 3 [K03959]
* NDUFB4 (132230368): NADH dehydrogenase (ubiquinone) 1 beta subcomplex subunit 4 [K03960]
* NDUFB5 (132230135): NADH dehydrogenase (ubiquinone) 1 beta subcomplex subunit 5 [K03961]
* 132233203: NADH dehydrogenase (ubiquinone) 1 beta subcomplex subunit 5 [K03961]
* NDUFB6 (132212058): NADH dehydrogenase (ubiquinone) 1 beta subcomplex subunit 6 [K03962]
* NDUFB7 (132234978): NADH dehydrogenase (ubiquinone) 1 beta subcomplex subunit 7 [K03963]
* NDUFB8 (132214240): NADH dehydrogenase (ubiquinone) 1 beta subcomplex subunit 8 [K03964]
* NDUFB9 (132219963): NADH dehydrogenase (ubiquinone) 1 beta subcomplex subunit 9 [K03965]
* NDUFB10 (132232926): NADH dehydrogenase (ubiquinone) 1 beta subcomplex subunit 10 [K03966]
* NDUFC1 (132235520): NADH dehydrogenase (ubiquinone) 1 subunit C1 [K03967]
* NDUFC2 (132240755): NADH dehydrogenase (ubiquinone) 1 subunit C2 [K03968]
* ADRB3 (132228636): adrenergic receptor beta-3 [K04143]
* CNR1 (132237091): cannabinoid receptor 1 [K04277]
* PRKACB (132230901): cAMP-dependent protein kinase catalytic subunit beta isoform X1 [K04345; EC 2.7.11.11]
* PRKACA (132234959): cAMP-dependent protein kinase catalytic subunit alpha [K04345; EC 2.7.11.11]
* FGFR1 (132228629): fibroblast growth factor receptor 1 isoform X1 [K04362; EC 2.7.10.1]
* GRB2 (132219091): growth factor receptor-bound protein 2 isoform X1 [K04364]
* RPS6KA6 (132223240): ribosomal protein S6 kinase alpha-6 isoform X1 [K04373; EC 2.7.11.1]
* RPS6KA3 (132223323): ribosomal protein S6 kinase alpha-3 isoform X1 [K04373; EC 2.7.11.1]
* RPS6KA1 (132231484): ribosomal protein S6 kinase alpha-1 isoform X1 [K04373; EC 2.7.11.1]
* RPS6KA2 (132236704): ribosomal protein S6 kinase alpha-2 isoform X1 [K04373; EC 2.7.11.1]
* MAP3K5 (132236918): mitogen-activated protein kinase kinase kinase 5 isoform X1 [K04426; EC 2.7.11.25]
* MAP2K3 (132217892): dual specificity mitogen-activated protein kinase kinase 3 isoform X1 [K04432; EC 2.7.12.2]
* MAPK11 (132226843): mitogen-activated protein kinase 11 isoform X1 [K04441; EC 2.7.11.24]
* MAPK12 (132226858): mitogen-activated protein kinase 12 isoform X1 [K04441; EC 2.7.11.24]
* MAPK13 (132237408): mitogen-activated protein kinase 13 [K04441; EC 2.7.11.24]
* MAPK14 (132237411): mitogen-activated protein kinase 14 isoform X1 [K04441; EC 2.7.11.24]
* ATF2 (132238509): cyclic AMP-dependent transcription factor ATF-2 isoform X1 [K04450]
* 132239194: guanine nucleotide-binding protein G(s) subunit alpha [K04632]
* 132239196: guanine nucleotide-binding protein G(s) subunit alpha [K04632]
* 132240130: guanine nucleotide-binding protein G(s) subunit alpha [K04632]
* 132228678: LOW QUALITY PROTEIN: ribosomal protein S6 kinase beta-2-like [K04688; EC 2.7.11.1]
* 132228679: LOW QUALITY PROTEIN: ribosomal protein S6 kinase beta-2-like [K04688; EC 2.7.11.1]
* RPS6KB2 (132241334): ribosomal protein S6 kinase beta-2 isoform X1 [K04688; EC 2.7.11.1]
* GCG (132237978): glucagon [K05259]
* 132238007: glucagon [K05259]
* ACTG1 (132219202): actin, cytoplasmic 2 [K05692]
* ACTB (132236028): actin, cytoplasmic 1 [K05692]
* CREB1 (132238165): cyclic AMP-responsive element-binding protein 1 isoform X1 [K05870]
* LIPE (132216830): hormone-sensitive lipase [K07188; EC 3.1.1.79]
* PRKAA2 (132231023): 5'-AMP-activated protein kinase, catalytic alpha subunit [K07198; EC 2.7.11.31]
* PRKAA1 (132233733): 5'-AMP-activated protein kinase, catalytic alpha subunit [K07198; EC 2.7.11.31]
* PRKAB2 (132220925): 5'-AMP-activated protein kinase, regulatory beta subunit [K07199]
* PRKAB1 (132221941): 5'-AMP-activated protein kinase, regulatory beta subunit [K07199]
* PRKAG1 (132227537): 5'-AMP-activated protein kinase, regulatory gamma subunit [K07200]
* PRKAG3 (132238243): 5'-AMP-activated protein kinase, regulatory gamma subunit [K07200]
* PRKAG2 (132242601): 5'-AMP-activated protein kinase, regulatory gamma subunit [K07200]
* PPARGC1A (132220784): alpha peroxisome proliferator-activated receptor gamma coactivator 1-alpha [K07202]
* MTOR (132231688): serine/threonine-protein kinase mTOR [K07203; EC 2.7.11.1]
* RPTOR (132219190): regulatory associated protein of mTOR [K07204]
* TSC1 (132212509): tuberous sclerosis 1 [K07206]
* TSC2 (132232932): tuberous sclerosis 2 [K07207]
* 132228163: Ras homolog enriched in brain [K07208]
* RHEB (132242602): Ras homolog enriched in brain [K07208]
* PRKG1 (132214958): cGMP-dependent protein kinase 1 isoform X1 [K07376; EC 2.7.11.12]
* KRAS (132227384): GTPase KRas isoform X1 [K07827]
* NRAS (132221210): GTPase NRas [K07828]
* ADCY1 (132211234): adenylate cyclase type 1 [K08041; EC 4.6.1.1]
* ADCY2 (132233655): adenylate cyclase type 2 isoform X1 [K08042; EC 4.6.1.1]
* ADCY3 (132213586): adenylate cyclase type 3 isoform X1 [K08043; EC 4.6.1.1]
* ADCY4 (132241024): adenylate cyclase type 4 isoform X1 [K08044; EC 4.6.1.1]
* ADCY5 (132230329): adenylate cyclase type 5 [K08045; EC 4.6.1.1]
* ADCY6 (132227516): adenylate cyclase type 6 isoform X1 [K08046; EC 4.6.1.1]
* ADCY7 (132217592): adenylate cyclase type 7 isoform X1 [K08047; EC 4.6.1.1]
* ADCY8 (132219755): adenylate cyclase type 8 isoform X1 [K08048; EC 4.6.1.1]
* ADCY9 (132233026): adenylate cyclase type 9 isoform X1 [K08049; EC 4.6.1.1]
* MLST8 (132232939): target of rapamycin complex subunit LST8 [K08266]
* PPARG (132215431): peroxisome proliferator-activated receptor gamma isoform X1 [K08530]
* CPT1A (132241309): carnitine O-palmitoyltransferase 1, liver isoform [K08765; EC 2.3.1.21]
* CPT2 (132231060): carnitine O-palmitoyltransferase 2 [K08766; EC 2.3.1.21]
* PLIN1 (132222921): perilipin-1 [K08768]
* UCP1 (132235511): solute carrier family 25 (mitochondrial uncoupling protein), member 7 [K08769]
* NDUFAF3 (132215879): NADH dehydrogenase [ubiquinone] 1 alpha subcomplex assembly factor 3 [K09008]
* CREB5 (132243073): cyclic AMP-responsive element-binding protein 5 [K09047]
* CREB3 (132212132): cyclic AMP-responsive element-binding protein 3 [K09048]
* CREB3L4 (132220968): cyclic AMP-responsive element-binding protein 3 [K09048]
* CREB3L3 (132235181): cyclic AMP-responsive element-binding protein 3 [K09048]
* CREB3L1 (132241220): cyclic AMP-responsive element-binding protein 3 [K09048]
* CREB3L2 (132242806): cyclic AMP-responsive element-binding protein 3 [K09048]
* ACTL6A (132230133): actin-like protein 6A [K11340]
* NDUFB11 (132223952): NADH dehydrogenase (ubiquinone) 1 beta subcomplex subunit 11 [K11351]
* 132212779: NADH dehydrogenase [ubiquinone] 1 alpha subcomplex subunit 12-like [K11352]
* 132224077: NADH dehydrogenase [ubiquinone] 1 alpha subcomplex subunit 12 [K11352]
* NDUFA13 (132234766): NADH dehydrogenase (ubiquinone) 1 alpha subcomplex subunit 13 [K11353]
* SIRT6 (132235180): NAD-dependent protein deacetylase sirtuin 6 [K11416; EC 2.3.1.286]
* KDM1A (132231551): [histone H3]-N6,N6-dimethyl-L-lysine4 FAD-dependent demethylase [K11450; EC 1.14.99.66]
* SMARCA2 (132211956): SWI/SNF-related matrix-associated actin-dependent regulator of chromatin subfamily A member 2/4 [K11647; EC 5.6.2.-]
* SMARCA4 (132235037): SWI/SNF-related matrix-associated actin-dependent regulator of chromatin subfamily A member 2/4 [K11647; EC 5.6.2.-]
* SMARCB1 (132221992): SWI/SNF-related matrix-associated actin-dependent regulator of chromatin subfamily B member 1 [K11648]
* SMARCC1 (132215915): SWI/SNF-related matrix-associated actin-dependent regulator of chromatin subfamily C [K11649]
* SMARCC2 (132227751): SWI/SNF-related matrix-associated actin-dependent regulator of chromatin subfamily C [K11649]
* SMARCD2 (132218572): SWI/SNF-related matrix-associated actin-dependent regulator of chromatin subfamily D [K11650]
* SMARCD1 (132227571): SWI/SNF-related matrix-associated actin-dependent regulator of chromatin subfamily D [K11650]
* SMARCD3 (132242608): SWI/SNF-related matrix-associated actin-dependent regulator of chromatin subfamily D [K11650]
* SMARCE1 (132218984): SWI/SNF-related matrix-associated actin-dependent regulator of chromatin subfamily E member 1 [K11651]
* 132225102: SWI/SNF-related matrix-associated actin-dependent regulator of chromatin subfamily E member 1 [K11651]
* ACTL6B (132233259): actin-like protein 6B [K11652]
* ARID1A (132231487): AT-rich interactive domain-containing protein 1 [K11653]
* ARID1B (132236754): AT-rich interactive domain-containing protein 1 [K11653]
* NPR1 (132221240): atrial natriuretic peptide receptor 1 [K12323; EC 4.6.1.2]
* NPPA (132229799): natriuretic peptide A [K12334]
* NPPB (132229798): natriuretic peptide B [K12335]
* FRS2 (132227919): fibroblast growth factor receptor substrate 2 [K12461]
* SLC25A20 (132215882): solute carrier family 25 (mitochondrial carnitine/acylcarnitine transporter), member 20 [K15109]
* KDM3A (132213125): [histone H3]-dimethyl-L-lysine9 demethylase [K15601; EC 1.14.11.65]
* KDM3B (132235695): [histone H3]-dimethyl-L-lysine9 demethylase [K15601; EC 1.14.11.65]
* AKT1S1 (132216220): proline-rich AKT1 substrate 1 [K16184]
* PNPLA2 (132241810): patatin-like phospholipase domain-containing protein 2 [K16816; EC 3.1.1.3]
* COX18 (132218187): mitochondrial inner membrane protein COX18 [K17797]
* NDUFAF1 (132212573): NADH dehydrogenase [ubiquinone] 1 alpha subcomplex assembly factor 1 [K18159]
* NDUFAF2 (132233609): NADH dehydrogenase [ubiquinone] 1 alpha subcomplex assembly factor 2 [K18160]
* NDUFAF4 (132237058): NADH dehydrogenase [ubiquinone] 1 alpha subcomplex assembly factor 4 [K18161]
* NDUFAF5 (132239344): NADH dehydrogenase [ubiquinone] 1 alpha subcomplex assembly factor 5 [K18162; EC 2.1.1.-]
* NDUFAF6 (132219715): NADH dehydrogenase [ubiquinone] 1 alpha subcomplex assembly factor 6 [K18163]
* NDUFAF7 (132213474): NADH dehydrogenase [ubiquinone] 1 alpha subcomplex assembly factor 7 [K18164]
* COA1 (132242658): cytochrome c oxidase assembly factor 1 [K18173]
* COA3 (132218680): cytochrome c oxidase assembly factor 3, animal type [K18175]
* COA5 (132213033): cytochrome c oxidase assembly factor 5 [K18178]
* COA6 (132222557): cytochrome c oxidase assembly factor 6 [K18179]
* COA7 (132231072): cytochrome c oxidase assembly factor 7 [K18180]
* COX16 (132232416): cytochrome c oxidase assembly protein subunit 16 [K18182]
* COX19 (132236065): cytochrome c oxidase assembly protein subunit 19 [K18183]
* PRKG2 (132217308): cGMP-dependent protein kinase 2 isoform X1 [K19477; EC 2.7.11.12]
* CPT1B (132226830): carnitine O-palmitoyltransferase 1, muscle isoform [K19523; EC 2.3.1.21]
* CPT1C (132216184): carnitine O-palmitoyltransferase 1, brain isoform [K19524; EC 2.3.1.21]
* DPF1 (132216943): zinc finger protein neuro-d4/cer-d4 [K22198]
* DPF3 (132232353): zinc finger protein neuro-d4/cer-d4 [K22198]
* KLB (132220205): beta-klotho [K22404]
* PRDM16 (132231765): [histone H3]-lysine9 N-methyltransferase [K22410; EC 2.1.1.367]
* ZNF516 (132239700): zinc finger protein 516 [K22411]
* FGF21 (132216318): fibroblast growth factor 21 [K22429]
* NDUFAF8 (132219200): NADH dehydrogenase [ubiquinone] 1 alpha subcomplex assembly factor 8 [K24726]
